Valine, leucine and isoleucine biosynthesis in unclassified Lachnospiraceae (metagenomic species pangenome msp_0740)
Subsystem of Gut microbiome atlas model msp_0740, a genome-scale metabolic model of unclassified Lachnospiraceae (metagenomic species pangenome msp_0740). It holds 11 reactions.
The model file names no subsystems; reactions are grouped by the subsystem or pathway that their identifiers have in BiGG, VMH, KEGG or MetaCyc, so a group may be only a fragment of its pathway.

1. L-Valine:pyruvate aminotransferase, EC 2.6.1.66
   Pyruvate + L-Valine <-> L-Alanine + 3-Methyl-2-oxobutanoate  (cytosol)

2. 3-Carboxy-3-hydroxy-4-methylpentanoate 3-methyl-2-oxobutanoate-lyase, EC 2.3.3.13, 4.1.3.12
   H2O + Acetyl-CoA + 3-Methyl-2-oxobutanoate -> CoA + H+ + 2-Isopropylmalate  (cytosol)

3. 2-Isopropylmalate hydro-lyase, EC 4.2.1.33
   2-Isopropylmalate <-> H2O + 2-Isopropylmaleate  (cytosol)

4. 3-Isopropylmalate hydro-lyase, EC 4.2.1.33
   3-Isopropylmalate <-> H2O + 2-Isopropylmaleate  (cytosol)

5. (R)-2-Methylmalate hydro-lyase, EC 4.2.1.35
   D-Citramalate <-> H2O + Citraconate  (cytosol)

6. rxn02751
   H2O + Citraconate <-> D-erythro-3-Methylmalate  (cytosol)

7. (R)-2,3-Dihydroxy-3-methylbutanoate:NADP+ oxidoreductase, EC 1.1.1.86
   NADPH + H+ + 2-Oxo-3-hydroxyisovalerate -> NADP + 2,3-Dihydroxy-isovalerate  (cytosol)

8. 2-aceto-2-hydroxybutanoate synthase, EC 4.1.3.18
   Pyruvate + H+ + 2-Oxobutyrate -> CO2 + 2-Aceto-2-hydroxybutanoate  (cytosol)

9. (S)-2-Aceto-2-hydroxybutanoate:NADP+ oxidoreductase (isomerizing), EC 1.1.1.86, 5.4.99.3
   2-Aceto-2-hydroxybutanoate <-> (R)-3-Hydroxy-3-methyl-2-oxopentanoate  (cytosol)

10. (R)-2,3-Dihydroxy-3-methylpentanoate:NADP+ oxidoreductase, EC 1.1.1.86
   NADPH + H+ + (R)-3-Hydroxy-3-methyl-2-oxopentanoate -> NADP + 2,3-Dihydroxy-3-methylvalerate  (cytosol)

11. (R)-2,3-Dihydroxy-3-methylpentanoate hydro-lyase, EC 4.2.1.9
   2,3-Dihydroxy-3-methylvalerate -> H2O + 3MOP  (cytosol)